Organism: Ananas comosus
Source: MapMan bin assignment (PLAZA 5.0)

Component CPSF160/Yhh1 (2):
LOC109707540, Aco019315

Phosphatase component Ssu72 (1):
- LOC109723565 (RNA polymerase II subunit A C-terminal domain phosphatase SSU72)

Component CPSF100/Ydh1 (1):
- LOC109703527

Nuclease component CPSF73-I (1):
- Aco027573

Nuclease component CPSF73-II (1):
Aco001029

Component CPSF30/Yth1 (1):
- LOC109724984 (zinc finger CCCH domain-containing protein 45)

Component Fip1 (1):
- LOC109707195 (FIP1[V]-like protein)

Component Pfs2/FY (1):
- LOC109720656 (flowering time control protein FY)

Ubiquitin ligase component PQT3/MPE1 (2):
Aco005190, LOC109720886

Component Symplekin/Pta1 (3):
- Aco011048
- LOC109722179 (uncharacterized LOC109722179)
- Aco029452

MapMan bin: RNA processing > RNA 3'-end processing > mRNA polyadenylation > Cleavage and Polyadenylation Specificity Factor (CPSF) complex
Identifier: 16.3.1.2
Parent bin: RNA processing > RNA 3'-end processing > mRNA polyadenylation
Child terms with annotated genes: RNA processing > RNA 3'-end processing > mRNA polyadenylation > Cleavage and Polyadenylation Specificity Factor (CPSF) complex > component CPSF160/Yhh1 (2); RNA processing > RNA 3'-end processing > mRNA polyadenylation > Cleavage and Polyadenylation Specificity Factor (CPSF) complex > phosphatase component Ssu72 (1); RNA processing > RNA 3'-end processing > mRNA polyadenylation > Cleavage and Polyadenylation Specificity Factor (CPSF) complex > component CPSF100/Ydh1 (1); RNA processing > RNA 3'-end processing > mRNA polyadenylation > Cleavage and Polyadenylation Specificity Factor (CPSF) complex > nuclease component CPSF73-I (1); RNA processing > RNA 3'-end processing > mRNA polyadenylation > Cleavage and Polyadenylation Specificity Factor (CPSF) complex > nuclease component CPSF73-II (1); RNA processing > RNA 3'-end processing > mRNA polyadenylation > Cleavage and Polyadenylation Specificity Factor (CPSF) complex > component CPSF30/Yth1 (1); RNA processing > RNA 3'-end processing > mRNA polyadenylation > Cleavage and Polyadenylation Specificity Factor (CPSF) complex > component Fip1 (1); RNA processing > RNA 3'-end processing > mRNA polyadenylation > Cleavage and Polyadenylation Specificity Factor (CPSF) complex > component Pfs2/FY (1); RNA processing > RNA 3'-end processing > mRNA polyadenylation > Cleavage and Polyadenylation Specificity Factor (CPSF) complex > ubiquitin ligase component PQT3/MPE1 (2); RNA processing > RNA 3'-end processing > mRNA polyadenylation > Cleavage and Polyadenylation Specificity Factor (CPSF) complex > component Symplekin/Pta1 (3)
